Murein Recycling in Rubripirellula obstinata CECT 8602
Subsystem of EMBL GEMs Rubripirellula obstinata CECT 8602, a genome-scale metabolic model of Rubripirellula obstinata CECT 8602. It holds 3 reactions and 5 genes.
The model file names no subsystems; reactions are grouped by the subsystem or pathway that their identifiers have in BiGG, VMH, KEGG or MetaCyc, so a group may be only a fragment of its pathway.

- ATP [cytosol] + H2O [cytosol] + L-alanine-D-glutamate-meso-2,6-diaminoheptanedioate-D-alanine [periplasm] → L-alanine-D-glutamate-meso-2,6-diaminoheptanedioate-D-alanine [cytosol] + ADP [cytosol] + H+ [cytosol] + Phosphate [cytosol]. Tetrapeptide (LalaDgluMdapDala) transport via ABC system (periplasm), encoded by WP_068258465.1 and WP_068258467.1 and WP_068258468.1 and WP_068258470.1 and WP_084422306.1.
- L-alanine-D-glutamate-meso-2,6-diaminoheptanedioate-D-alanine + ATP + UDP-N-acetylmuramate → ADP + H+ + Phosphate + UDP-N-acetylmuramoyl-L-alanyl-D-gamma-glutamyl-meso-2,6-diaminopimelate-D-alanine in the cytosol. UDP-N-acetylmuramate:L-alanyl-gamma-D-glutamyl-meso-diaminopimelate-D-alanine ligase, no gene assigned.
- H2O + UDP-N-acetylmuramoyl-L-alanyl-D-gamma-glutamyl-meso-2,6-diaminopimelate-D-alanine → D-Alanine + UDP-N-acetylmuramoyl-L-alanyl-D-gamma-glutamyl-meso-2,6-diaminopimelate in the cytosol. UDP-N-acetylmuramoyl-L-alanyl-D-gamma-glutamyl-meso-2,6-diaminopimelate-D-alanine L,D-carboxypeptidase, no gene assigned.